Protein lipoylation via endogenous pathway in Neisseria shayeganii 871

Class: Protein modification. Proteins placed by automatic annotation (unreviewed entries).

Sub-pathway: protein N(6)-(lipoyl)lysine from octanoyl-[acyl-carrier-protein]
Step 1 of 2: lipoyl(octanoyl) transferase (EC 2.3.1.181). Genes: lipB (HMPREF9371_1609, G4CJ20)
  octanoyl-[ACP] + L-lysyl-[protein] = N(6)-octanoyl-L-lysyl-[protein] + holo-[ACP] + H(+) [RHEA:17665]
Step 2 of 2: lipoyl synthase (EC 2.8.1.8). Genes: lipA2 (HMPREF9371_1607, G4CJ18)
  [[Fe-S] cluster scaffold protein carrying a second [4Fe-4S](2+) cluster] + N(6)-octanoyl-L-lysyl-[protein] + 2 oxidized [2Fe-2S]-[ferredoxin] + 2 S-adenosyl-L-methionine + 4 H(+) = [[Fe-S] cluster scaffold protein] + N(6)-[(R)-dihydrolipoyl]-L-lysyl-[protein] + 4 Fe(3+) + 2 hydrogen sulfide + 2 5'-deoxyadenosine + 2 L-methionine + 2 reduced [2Fe-2S]-[ferredoxin] [RHEA:16585]
